Linoleic acid (LA) metabolism

Organism: Canis familiaris
Source: Reactome R-CFA-2046105; GO: linoleic acid metabolic process (GO:0043651)

Inferred computationally, by protein orthology, from the curated human pathway; names of forms and residue numbers follow that pathway's proteins.

Part of: alpha-linolenic (omega3) and linoleic (omega6) acid metabolism

Evidence (PubMed): 12324224, 10903473, 14636670, 17168669, 8609415

Steps in order:

1. Activation of linoleic acid to linoleoyl-CoA
Inputs: ATP(4-) [endoplasmic reticulum membrane] + CoA-SH [endoplasmic reticulum lumen] + LA [endoplasmic reticulum lumen]
Outputs: PPi [endoplasmic reticulum membrane] + LA-CoA [endoplasmic reticulum lumen] + AMP [endoplasmic reticulum membrane]
Enzyme or catalyst: ACSL1 [endoplasmic reticulum membrane], long-chain fatty acid-CoA ligase activity (EC 6.2.1.3)
Where:
  CoA-SH = coenzyme A(4-)
  LA = linoleic acid
  LA-CoA = linoleoyl-CoA(4-)
  ACSL1 (as a complex) = complex of ACSL1, Mg2+
Evidence (PubMed): 20480548, 7061494, 18024425
Followed by: step 2

2. Desaturation of Linoleoyl-CoA to gamma-linolenoyl-CoA
Inputs: 2 NADH + LA-CoA + O2
Outputs: GLA-CoA + 2 NAD + 2 H2O
Takes place in: endoplasmic reticulum lumen
Enzyme or catalyst: FADS2 [endoplasmic reticulum membrane], acyl-CoA 6-desaturase activity (EC 1.14.19.3)
Where:
  GLA-CoA = gamma-linolenoyl-CoA
Evidence (PubMed): 12562861, 8386433, 11988075, 12713571
Followed by: step 3

3. Elongation of gamma-lenolenoyl-CoA to dihomo-gamma-lenolenoyl-CoA
Inputs: 2 NADPH + GLA-CoA + Malonyl-CoA
Outputs: CO2 + CoA-SH + 2 NADP+ + H2O + DGL-CoA
Takes place in: endoplasmic reticulum lumen
Enzyme or catalyst: ELOVL1,2,3,5 [endoplasmic reticulum membrane], fatty acid elongase activity (EC 2.3.1.199)
Where:
  DGL-CoA = all-cis-icosa-8,11,14-trienoyl-CoA
  ELOVL1,2,3,5 = any of ELOVL1, ELOVL2, ELOVL3, ELOVL5
Evidence (PubMed): 10970790, 17168669, 9732298, 8609415
Followed by: step 4

4. Desaturation of dihomo-gamma-lenolenoyl-CoA to arachidonoyl-CoA
Inputs: 2 NADH + DGL-CoA + O2
Outputs: 2 NAD + 2 H2O + arachidonoyl-CoA (AA-CoA)
Takes place in: endoplasmic reticulum lumen
Enzyme or catalyst: FADS1 [endoplasmic reticulum membrane], omega-6 fatty acid desaturase activity
Where:
  arachidonoyl-CoA (AA-CoA) = arachidonoyl-CoA(4-)
Evidence (PubMed): 10769175, 10601301
Followed by: step 5

5. Elongation of arachidonyl-CoA to docosatetraenoyl-CoA
Inputs: 2 NADPH + arachidonoyl-CoA (AA-CoA) + Malonyl-CoA
Outputs: CO2 + CoA-SH + DTA-CoA + H2O
Takes place in: endoplasmic reticulum lumen
Enzyme or catalyst: ELOVL5/ELOVL2 [endoplasmic reticulum membrane], fatty acid elongase activity (EC 2.3.1.199)
Where:
  DTA-CoA = (7Z,10Z,13Z,16Z)-docosatetraenoyl-CoA
  ELOVL5/ELOVL2 = any of ELOVL2, ELOVL5
Evidence (PubMed): 10970790, 20038752, 14636670
Followed by: step 6

6. Elongation of docosatetraenoyl-CoA to tetracosatetraenoyl-CoA
Inputs: 2 NADPH + DTA-CoA + Malonyl-CoA
Outputs: CO2 + CoA-SH + H2O + TTA-CoA
Takes place in: endoplasmic reticulum lumen
Enzyme or catalyst: ELOVL2 [endoplasmic reticulum membrane], fatty acid elongase activity (EC 2.3.1.199)
Where:
  TTA-CoA = (9Z,12Z,15Z,18Z)-tetracosatetraenoyl-CoA
Evidence (PubMed): 9704073, 14636670, 5411545
Followed by: step 7

7. Desaturation of tetracosatetraenoyl-CoA to tetracosapentaenoyl-CoA
Inputs: 2 NADH + TTA-CoA + O2
Outputs: TPA-CoA + 2 NAD + 2 H2O
Takes place in: endoplasmic reticulum lumen
Enzyme or catalyst: FADS2 [endoplasmic reticulum membrane], acyl-CoA 6-desaturase activity (EC 1.14.19.3)
Where:
  TPA-CoA = (6Z,9Z,12Z,15Z,18Z)-tetracosapentaenoyl-CoA(4-)
Evidence (PubMed): 11988075, 1834642
Followed by: step 8

8. Translocation of tetracosapentaenoyl-CoA to peroxisomes
Inputs: ATP(4-) [endoplasmic reticulum membrane] + TPA-CoA [endoplasmic reticulum lumen]
Outputs: TPA-CoA [peroxisomal matrix] + ADP(3-) [endoplasmic reticulum membrane] + Pi [endoplasmic reticulum membrane]
Enzyme or catalyst: ABCD1 [peroxisomal membrane], long-chain fatty acid transmembrane transporter activity (EC 7.6.2.4)
Evidence (PubMed): 12897190, 9684854, 11500517

Members (8): ABCD1, ACSL1, ELOVL1, ELOVL2, ELOVL3, ELOVL5, FADS1, FADS2